Biotin metabolism - Mixta calida
KEGG pathway pcd00780
Organism: Mixta calida (Prokaryotes > Bacteria > Enterobacteria > Mixta)
The steps and any description are KEGG's general ones. This genome's genes are matched to them by orthology.
Class: Metabolism > Metabolism of cofactors and vitamins

Pimeloyl-ACP biosynthesis, BioC-BioH pathway, malonyl-ACP => pimeloyl-ACP (module M00572, complete in this genome)
(1) Malonyl-[acyl-carrier protein] => Malonyl-[acp] methyl ester. S-Adenosyl-L-methionine + Malonyl-[acyl-carrier protein] <=> S-Adenosyl-L-homocysteine + Malonyl-[acp] methyl ester (R09543, EC 2.1.1.197). Catalysed by malonyl-CoA O-methyltransferase: C2E16_06790.
(2) Malonyl-[acp] methyl ester => 3-Ketoglutaryl-[acp] methyl ester. Malonyl-[acp] methyl ester + Malonyl-[acyl-carrier protein] <=> 3-Ketoglutaryl-[acp] methyl ester + CO2 + Acyl-carrier protein (R10115, EC 2.3.1.179, 2.3.1.41). Catalysed by 3-oxoacyl-[acyl-carrier-protein] synthase I: C2E16_14750; 3-oxoacyl-[acyl-carrier-protein] synthase II: fabF (C2E16_08315).
(3) 3-Ketoglutaryl-[acp] methyl ester => 3-Hydroxyglutaryl-[acp] methyl ester. 3-Ketoglutaryl-[acp] methyl ester + NADPH + H+ <=> 3-Hydroxyglutaryl-[acp] methyl ester + NADP+ (R10116, EC 1.1.1.100). Catalysed by 3-oxoacyl-[acyl-carrier protein] reductase: C2E16_08305, C2E16_07945, C2E16_04410.
(4) 3-Hydroxyglutaryl-[acp] methyl ester => Enoylglutaryl-[acp] methyl ester. 3-Hydroxyglutaryl-[acp] methyl ester <=> Enoylglutaryl-[acp] methyl ester + H2O (R10117, EC 4.2.1.59). Catalysed by 3-hydroxyacyl-[acyl-carrier-protein] dehydratase: fabZ (C2E16_04720).
(5) Enoylglutaryl-[acp] methyl ester => Glutaryl-[acp] methyl ester. Enoylglutaryl-[acp] methyl ester + NADPH + H+ <=> Glutaryl-[acp] methyl ester + NADP+ (R10118, EC 1.3.1.10). Catalysed by enoyl-[acyl-carrier protein] reductase I: C2E16_10980.
(6) Glutaryl-[acp] methyl ester => 3-Ketopimeloyl-[acp] methyl ester. Glutaryl-[acp] methyl ester + Malonyl-[acyl-carrier protein] <=> 3-Ketopimeloyl-[acp] methyl ester + CO2 + Acyl-carrier protein (R10119, EC 2.3.1.179, 2.3.1.41). Catalysed by 3-oxoacyl-[acyl-carrier-protein] synthase I: C2E16_14750; 3-oxoacyl-[acyl-carrier-protein] synthase II: fabF.
(7) 3-Ketopimeloyl-[acp] methyl ester => 3-Hydroxypimeloyl-[acp] methyl ester. 3-Ketopimeloyl-[acp] methyl ester + NADPH + H+ <=> 3-Hydroxypimeloyl-[acp] methyl ester + NADP+ (R10120, EC 1.1.1.100). Catalysed by 3-oxoacyl-[acyl-carrier protein] reductase: C2E16_08305, C2E16_07945, C2E16_04410.
(8) 3-Hydroxypimeloyl-[acp] methyl ester => Enoylpimeloyl-[acp] methyl ester. 3-Hydroxypimeloyl-[acp] methyl ester <=> Enoylpimeloyl-[acp] methyl ester + H2O (R10121, EC 4.2.1.59). Catalysed by 3-hydroxyacyl-[acyl-carrier-protein] dehydratase: fabZ.
(9) Enoylpimeloyl-[acp] methyl ester => Pimeloyl-[acyl-carrier protein] methyl ester. Enoylpimeloyl-[acp] methyl ester + NADPH + H+ <=> Pimeloyl-[acyl-carrier protein] methyl ester + NADP+ (R10122, EC 1.3.1.10). Catalysed by enoyl-[acyl-carrier protein] reductase I: C2E16_10980.
(10) Pimeloyl-[acyl-carrier protein] methyl ester => Pimeloyl-[acyl-carrier protein]. Pimeloyl-[acyl-carrier protein] methyl ester + H2O <=> Pimeloyl-[acyl-carrier protein] + Methanol (R09725, EC 3.1.1.85). Catalysed by pimeloyl-[acyl-carrier protein] methyl ester esterase: bioH (C2E16_01785).

Biotin biosynthesis, pimeloyl-ACP/CoA => biotin (module M00123, complete in this genome)
(1) Pimeloyl-[acyl-carrier protein] => 8-Amino-7-oxononanoate. Pimeloyl-[acyl-carrier protein] + L-Alanine <=> 8-Amino-7-oxononanoate + Acyl-carrier protein + CO2 (R10124, EC 2.3.1.47). Catalysed by 8-amino-7-oxononanoate synthase: bioF (C2E16_06785).
(2) New starting compound: Pimeloyl-CoA => 8-Amino-7-oxononanoate. Pimeloyl-CoA + L-Alanine <=> 8-Amino-7-oxononanoate + CoA + CO2 (R03210, EC 2.3.1.47). Catalysed by 8-amino-7-oxononanoate synthase: bioF.
(3) 8-Amino-7-oxononanoate => 7,8-Diaminononanoate. S-Adenosyl-L-methionine + 8-Amino-7-oxononanoate <=> S-Adenosyl-4-methylthio-2-oxobutanoate + 7,8-Diaminononanoate (R03231, EC 2.6.1.62). Catalysed by adenosylmethionine---8-amino-7-oxononanoate aminotransferase: C2E16_06775.
(4) 7,8-Diaminononanoate => Dethiobiotin. ATP + 7,8-Diaminononanoate + CO2 <=> ADP + Orthophosphate + Dethiobiotin (R03182, EC 6.3.3.3). Catalysed by dethiobiotin synthetase: bioD (C2E16_06795), C2E16_10210.
(5) Dethiobiotin => Biotin. Dethiobiotin + Sulfur donor + 2 S-Adenosyl-L-methionine + 2 e- + 2 H+ <=> Biotin + 2 L-Methionine + 2 5'-Deoxyadenosine (R01078, EC 2.8.1.6). Catalysed by biotin synthase: C2E16_06780.

Further reactions
- 8-Amino-7-(carboxyamino)nonanoate => Dethiobiotin. 8-Amino-7-(carboxyamino)nonanoate + ATP <=> Dethiobiotin + ADP + Orthophosphate (R12934, EC 6.3.3.3). Catalysed by dethiobiotin synthetase: bioD, C2E16_10210.
- Biotin => Biotinyl-5'-AMP. ATP + Biotin <=> Diphosphate + Biotinyl-5'-AMP (R01074, EC 6.3.4.15). Catalysed by BirA family transcriptional regulator, biotin operon repressor / biotin---[acetyl-CoA-carboxylase] ligase: C2E16_19430.
- Biotinyl-5'-AMP => Holo-[carboxylase]. Biotinyl-5'-AMP + Apo-[carboxylase] <=> AMP + Holo-[carboxylase] (R05145, EC 6.3.4.15). Catalysed by BirA family transcriptional regulator, biotin operon repressor / biotin---[acetyl-CoA-carboxylase] ligase: C2E16_19430.

Modules complete in this genome
- Biotin biosynthesis, pimeloyl-ACP/CoA => biotin (M00123)
- Pimeloyl-ACP biosynthesis, BioC-BioH pathway, malonyl-ACP => pimeloyl-ACP (M00572)
